# Phagosome - Leuresthes tenuis (California grunion)
KEGG pathway ltu04145
Organism: Leuresthes tenuis (California grunion) (Eukaryotes > Animals > Fishes > other Teleostei)
The steps and any description are KEGG's general ones. This genome's genes are matched to them by orthology.
Only part of this genome's gene assignments is listed here.
Class: Cellular Processes > Transport and catabolism

Phagocytosis is the process of taking in relatively large particles by a cell, and is a central mechanism in the tissue remodeling, inflammation, and defense against infectious agents. A phagosome is formed when the specific receptors on the phagocyte surface recognize ligands on the particle surface. After formation, nascent phagosomes progressively acquire digestive characteristics. This maturation of phagosomes involves regulated interaction with the other membrane organelles, including recycling endosomes, late endosomes and lysosomes. The fusion of phagosomes and lysosomes releases toxic products that kill most bacteria and degrade them into fragments. However, some bacteria have strategies to escape the bactericidal mechanisms associated with phagocytosis and survive within host phagocytes.

## Interactions and regulation (reference wiring, genes placed by orthology)
* Key: -> activation, -| inhibition, => induced expression, =| repressed expression, --- binding, -+- dissociation, ..> indirect effect, -/- lost interaction, ... state change.
* the complex of eea1 + rab5ab group (rab5ab, rab5b, rab5c, 140275303 [RAB5A], 140278184 [RAB5C]) --- pik3c3

## Genes
* pik3c3 (140281620): phosphatidylinositol 3-kinase [K00914; EC 2.7.1.137]
* pikfyve (140319767): 1-phosphatidylinositol-3-phosphate 5-kinase [K00921; EC 2.7.1.150]
* 140268427: phosphatidylinositol 4,5-bisphosphate 3-kinase catalytic subunit alpha isoform [K00922; EC 2.7.1.153]
* pik3cd (140271451): phosphatidylinositol 4,5-bisphosphate 3-kinase catalytic subunit delta isoform [K00922; EC 2.7.1.153]
* alpl (140303037): alkaline phosphatase [K01077; EC 3.1.3.1]
* alpi.2 (140311286): alkaline phosphatase [K01077; EC 3.1.3.1]
* alpi.1 (140311798): alkaline phosphatase [K01077; EC 3.1.3.1]
* alp3 (140313804): alkaline phosphatase [K01077; EC 3.1.3.1]
* 140267599: cathepsin B [K01363; EC 3.4.22.1]
* ctsba (140301752): cathepsin B [K01363; EC 3.4.22.1]
* ctsl.1 (140270440): cathepsin L [K01365; EC 3.4.22.15]
* ctsla (140309485): cathepsin L [K01365; EC 3.4.22.15]
* cts12 (140312202): cathepsin L [K01365; EC 3.4.22.15]
* 140274821: cathepsin K [K01371; EC 3.4.22.38]
* ctsk (140316034): cathepsin K [K01371; EC 3.4.22.38]
* atp6v1h (140268750): V-type H+-transporting ATPase subunit H [K02144]
* atp6v1b2b (140276913): V-type H+-transporting ATPase subunit B [K02147]
* atp6v1b2a (140313484): V-type H+-transporting ATPase subunit B [K02147]
* atp6v1c2 (140269836): V-type H+-transporting ATPase subunit C [K02148]
* atp6v1c1b (140275281): V-type H+-transporting ATPase subunit C [K02148]
* atp6v1c1a (140316862): V-type H+-transporting ATPase subunit C [K02148]
* atp6v1d (140267529): V-type H+-transporting ATPase subunit D [K02149]
* atp6v1e1b (140282835): V-type H+-transporting ATPase subunit E [K02150]
* atp6v1e1a (140306812): V-type H+-transporting ATPase subunit E [K02150]
* atp6v1f (140283020): V-type H+-transporting ATPase subunit F [K02151]
* atp6v1g1 (140276791): V-type H+-transporting ATPase subunit G [K02152]
* atp6v0e2 (140304845): V-type H+-transporting ATPase subunit e [K02153]
* atp6v0e1 (140318294): V-type H+-transporting ATPase subunit e [K02153]
* atp6v0a1a (140272796): V-type H+-transporting ATPase subunit a [K02154]
* atp6v0a2a (140277231): V-type H+-transporting ATPase subunit a [K02154]
* 140278577: V-type H+-transporting ATPase subunit a [K02154]
* atp6v0a2b (140309882): V-type H+-transporting ATPase subunit a [K02154]
* tcirg1b (140318111): V-type H+-transporting ATPase subunit a [K02154]
* 140268638: phosphoinositide-3-kinase regulatory subunit alpha/beta/delta [K02649]
* pik3r2 (140269433): phosphoinositide-3-kinase regulatory subunit alpha/beta/delta [K02649]
* pik3r1 (140277336): phosphoinositide-3-kinase regulatory subunit alpha/beta/delta [K02649]
* 140309330: phosphoinositide-3-kinase regulatory subunit alpha/beta/delta [K02649]
* pik3r3b (140311459): phosphoinositide-3-kinase regulatory subunit alpha/beta/delta [K02649]
* 140311744: phosphoinositide-3-kinase regulatory subunit alpha/beta/delta [K02649]
* atp6v0b (140268621): V-type H+-transporting ATPase 21kDa proteolipid subunit [K03661]
* cftr (140307524): cystic fibrosis transmembrane conductance regulator [K05031; EC 5.6.1.6]
* tlr1 (140318103): toll-like receptor 1 [K05398]
* tap1 (140315965): ATP-binding cassette, subfamily B (MDR/TAP), member 2 [K05653; EC 7.4.2.14]
* tap2a (140274529): ATP-binding cassette, subfamily B (MDR/TAP), member 3 [K05654; EC 7.4.2.14]
* tap2t (140278565): ATP-binding cassette, subfamily B (MDR/TAP), member 3 [K05654; EC 7.4.2.14]
* actb2 (140272982): actin beta/gamma 1 [K05692]
* actb1 (140305766): actin beta/gamma 1 [K05692]
* itgb1a (140284221): integrin beta 1 [K05719]
* 140316686: integrin beta 1 [K05719]
* syk (140276646): spleen tyrosine kinase [K05855; EC 2.7.10.2]
* cd36 (140283172): CD36 antigen [K06259]
* itgb2 (140320036): integrin beta 2 [K06464]
* itga2.2 (140309616): integrin alpha 2 [K06481]
* itga5 (140271176): integrin alpha 5 [K06484]
* 140303916: integrin alpha 5 [K06484]
* itgav (140319672): integrin alpha V [K06487]
* itgb3a (140272785): integrin beta 3 [K06493]
* 140278158: integrin beta 3 [K06493]
* cd63 (140271314): CD63 antigen [K06497]
* 140278366: CD63 antigen [K06497]
* 140313731: high affinity immunoglobulin gamma Fc receptor I [K06498]
* lamp1a (140302041): lysosomal-associated membrane protein 1/2 [K06528]
* lamp2 (140317881): lysosomal-associated membrane protein 1/2 [K06528]
* lamp1b (140319159): lysosomal-associated membrane protein 1/2 [K06528]
* itgb5 (140319762): integrin beta 5 [K06588]
* rac2 (140305673): Ras-related C3 botulinum toxin substrate 2 [K07860]
* rab27a (140301860): Ras-related protein Rab-27A [K07885]
* rab27b (140277031): Ras-related protein Rab-27B [K07886]
* 140309561: Ras-related protein Rab-27B [K07886]
* 140275303: Ras-related protein Rab-5A [K07887]
* rab5ab (140315974): Ras-related protein Rab-5A [K07887]
* rab5b (140319741): Ras-related protein Rab-5B [K07888]
* rab5c (140272864): Ras-related protein Rab-5C [K07889]
* 140278184: Ras-related protein Rab-5C [K07889]
* cyba (140301833): cytochrome b-245, alpha polypeptide [K08009]
* ncf2 (140284541): neutrophil cytosolic factor 2 [K08010]
* calr3b (140269498): calreticulin [K08057]
* calr (140311939): calreticulin [K08057]
* pik3r4 (140315875): phosphoinositide-3-kinase, regulatory subunit 4 [K08333; EC 2.7.11.1]
* becn1 (140279016): beclin [K08334]
* atg12 (140316307): ubiquitin-like protein ATG12 [K08336]
* atg7 (140303219): ubiquitin-like modifier-activating enzyme ATG7 [K08337]
* atg5 (140316041): autophagy-related protein 5 [K08339]
* 140301426: gamma-aminobutyric acid receptor-associated protein-like 2 [K08341]
* 140316293: gamma-aminobutyric acid receptor-associated protein-like 1 [K08341]
* 140272854: cysteine protease ATG4 [K08342; EC 3.4.22.-]
* atg4da (140304655): cysteine protease ATG4 [K08342; EC 3.4.22.-]
* atg4c (140311646): cysteine protease ATG4 [K08342; EC 3.4.22.-]
* atg4b (140312344): cysteine protease ATG4 [K08342; EC 3.4.22.-]
* atg3 (140290502): ubiquitin-like-conjugating enzyme ATG3 [K08343]
* stx7l (140267083): syntaxin 7 [K08488]
* stx18 (140303708): syntaxin 18 [K08492]
* 140270276: synaptosomal-associated protein 23 [K08508]
* vamp7 (140318345): vesicle-associated membrane protein 7 [K08515]
* sec22ba (140268381): vesicle transport protein SEC22 [K08517]
* sec22bb (140312065): vesicle transport protein SEC22 [K08517]
* sec61b (140316487): protein transport protein SEC61 subunit beta [K09481]
* 140283157: toll-like receptor 6 [K10169]
* dync1h1 (140269720): dynein cytoplasmic 1 heavy chain [K10413]
* 140268324: dynein, cytoplasmic 1, intermediate chain 2a-like isoform X1 [K10415]
* dynll2b (140280046): dynein light chain LC8-type [K10418]
* dynll1 (140309648): dynein light chain LC8-type [K10418]
* dynll2a (140314145): dynein light chain LC8-type [K10418]
* dynlrb1 (140304054): dynein light chain roadblock-type [K10419]
* 140306979: dynein light chain roadblock-type [K10419]
* dynlt1b (140266773): dynein light chain Tctex-type 1/3 [K10420]
* 140283418: dynein light chain Tctex-type 1/3 [K10420]
* dynlt3 (140319297): dynein light chain Tctex-type 1/3 [K10420]
* dctn3 (140316042): dynactin 3 [K10425]
* dctn4 (140318273): dynactin 4 [K10426]
* dctn5 (140272745): dynactin 5 [K10427]
* dctn6 (140282405): dynactin 6 [K10428]
* 140304621: dynactin 6 [K10428]
* sec61a1a (140303475): protein transport protein SEC61 subunit alpha [K10956]
* 140303800: protein transport protein SEC61 subunit alpha [K10956]
* hgs (140272754): hepatocyte growth factor-regulated tyrosine kinase substrate [K12182]
* eea1 (140306940): early endosome antigen 1 [K12478]
* nos1 (140309519): nitric-oxide synthase, brain [K13240; EC 1.14.13.39]
* stx4 (140278358): syntaxin 4 [K13502]
* 140274954: vesicle-associated membrane protein 2 [K13504]
* vamp2 (140279900): vesicle-associated membrane protein 2 [K13504]
* stx12 (140274902): syntaxin 12/13 [K13813]
* coro1a (140272656): coronin-1A [K13882]
* rilp (140314367): Rab-interacting lysosomal protein [K13883]
* marco (140320032): macrophage receptor with collagenous structure [K13884]
* scarb1 (140277206): scavenger receptor class B, member 1 [K13885]
* actr1b (140276914): centractin [K16575]
* actr10 (140267116): actin-related protein 10 [K16576]
* thbs1b (140266634): thrombospondin 1 [K16857]
* 140270019: thrombospondin 1 [K16857]
* atg16l1 (140313835): autophagy-related protein 16-1 [K17890]
* rubcn (140311811): run domain Beclin-1 interacting and cysteine-rich containing protein [K19330]
* 140280386: Rab5 GDP/GTP exchange factor [K20131]
* 140309830: Rab5 GDP/GTP exchange factor [K20131]
* rabgef1l (140314237): Rab5 GDP/GTP exchange factor [K20131]
* vps11 (140279434): vacuolar protein sorting-associated protein 11 [K20179]
* vps16 (140289140): vacuolar protein sorting-associated protein 16 [K20180]
* vps18 (140267048): vacuolar protein sorting-associated protein 18 [K20181]
* vps33a (140310098): vacuolar protein sorting-associated protein 33A [K20182]
* vps39 (140270041): Vam6/Vps39-like protein vacuolar protein sorting-associated protein 39 [K20183]
* vps41 (140284623): vacuolar protein sorting-associated protein 41 [K20184]
* mon1bb (140303267): vacuolar fusion protein MON1 [K20195]
* mon1a (140303867): vacuolar fusion protein MON1 [K20195]
* 140313864: autophagy-related protein 16-2 [K20868]
* uvrag (140279261): UV radiation resistance-associated gene protein [K21249]
* cybb (140284312): NADPH oxidase 2 [K21421; EC 1.-.-.-]
* hvcn1 (140318461): voltage-gated hydrogen channel 1 [K22644]
* bpifcl (140271977): bactericidal permeability-increasing protein [K25374]
* 140303903: bactericidal permeability-increasing protein [K25374]
* ccz1 (140278393): vacuolar fusion protein CCZ1, animal type [K27045]
